Organism: Paraburkholderia largidicola. Proteins placed by automatic annotation (unreviewed entries).

Sub-pathway: 5-aminolevulinate from L-glutamyl-tRNA(Glu)
Step 1 of 2: glutamyl-tRNA reductase (EC 1.2.1.70). Genes: hemA (PPGU16_28680, A0A7I8BNK9)
  (S)-4-amino-5-oxopentanoate + tRNA(Glu) + NADP(+) = L-glutamyl-tRNA(Glu) + NADPH + H(+) [RHEA:12344]
Step 2 of 2: glutamate-1-semialdehyde 2,1-aminomutase (EC 5.4.3.8). Genes: hemL_1 (PPGU16_06830, A0A7I8BG44)
  (S)-4-amino-5-oxopentanoate = 5-aminolevulinate [RHEA:14265]

Sub-pathway: coproporphyrinogen-III from 5-aminolevulinate
Step 1 of 4: porphobilinogen synthase (EC 4.2.1.24). Genes: hemB (PPGU16_29630, A0A7I8BMA3)
  2 5-aminolevulinate = porphobilinogen + 2 H2O + H(+) [RHEA:24064]
Step 2 of 4: hydroxymethylbilane synthase (EC 2.5.1.61). Genes: hemC (PPGU16_23720, A0A7I8BLC2)
  4 porphobilinogen + H2O = hydroxymethylbilane + 4 NH4(+) [RHEA:13185]
Step 4 of 4: uroporphyrinogen decarboxylase (EC 4.1.1.37). Genes: hemE (PPGU16_32150, A0A7I8BP64)
  uroporphyrinogen III + 4 H(+) = coproporphyrinogen III + 4 CO2 [RHEA:19865]

Sub-pathway: protoporphyrinogen-IX from coproporphyrinogen-III (AdoMet route)
Step 1 of 1: coproporphyrinogen dehydrogenase (EC 1.3.98.3). Genes: hemN (PPGU16_06630, A0A7I8BG26)
  coproporphyrinogen III + 2 S-adenosyl-L-methionine = protoporphyrinogen IX + 2 5'-deoxyadenosine + 2 L-methionine + 2 CO2 [RHEA:15425]

Sub-pathway: protoporphyrinogen-IX from coproporphyrinogen-III (O2 route)
Step 1 of 1: coproporphyrinogen oxidase (EC 1.3.3.3). Genes: hemF (PPGU16_22620, A0A7I8BL02)
  coproporphyrinogen III + O2 + 2 H(+) = protoporphyrinogen IX + 2 CO2 + 2 H2O [RHEA:18257]

Sub-pathway: protoporphyrin-IX from protoporphyrinogen-IX
Step 1 of 1. Genes: PPGU16_27270 (A0A7I8BNH2)
  protoporphyrinogen IX + 3 A = protoporphyrin IX + 3 AH2 [RHEA:62000]

Pathway: protoporphyrin-IX biosynthesis (porphyrin-containing compound metabolism) in Paraburkholderia largidicola.
